Pathway: Glycerolipid metabolism - Vibrio rotiferianus
KEGG pathway vro00561
Organism: Vibrio rotiferianus (Prokaryotes > Bacteria > other Gammaproteobacteria > Vibrio)
The steps and any description are KEGG's general ones. This genome's genes are matched to them by orthology.
Class: Metabolism > Lipid metabolism

[Reactions]
* sn-Glycerol 3-phosphate => 1-Acyl-sn-glycerol 3-phosphate. sn-Glycerol 3-phosphate + Acyl-CoA <=> 1-Acyl-sn-glycerol 3-phosphate + CoA (R00851, EC 2.3.1.15). Catalysed by glycerol-3-phosphate O-acyltransferase: BSZ04_24045.
* 1-Acyl-sn-glycerol 3-phosphate => Phosphatidate. Phosphatidate + CoA <=> 1-Acyl-sn-glycerol 3-phosphate + Acyl-CoA (R02241, EC 2.3.1.51). Catalysed by 1-acyl-sn-glycerol-3-phosphate acyltransferase: BSZ04_10105.
* Glycerol => sn-Glycerol 3-phosphate. ATP + Glycerol <=> ADP + sn-Glycerol 3-phosphate (R00847, EC 2.7.1.30). Catalysed by glycerol kinase: BSZ04_11570.
* Acyl phosphate + sn-Glycerol 3-phosphate => 1-Acyl-sn-glycerol 3-phosphate. Acyl phosphate + sn-Glycerol 3-phosphate <=> 1-Acyl-sn-glycerol 3-phosphate + Orthophosphate (R12241, EC 2.3.1.275). Catalysed by acyl phosphate:glycerol-3-phosphate acyltransferase: BSZ04_21420.
* 1,2-Diacyl-sn-glycerol => Phosphatidate. ATP + 1,2-Diacyl-sn-glycerol <=> ADP + Phosphatidate (R02240, EC 2.7.1.107). Catalysed by diacylglycerol kinase (ATP): BSZ04_02030, BSZ04_22365.
* Digalactosyl-diacylglycerol => 1,2-Diacyl-3-beta-D-galactosyl-sn-glycerol. Digalactosyl-diacylglycerol + H2O <=> 1,2-Diacyl-3-beta-D-galactosyl-sn-glycerol + D-Galactose (R04470, EC 3.2.1.22). Catalysed by alpha-galactosidase: BSZ04_12210; alpha-galactosidase: BSZ04_13650.
* D-Glycerate => 2-Phospho-D-glycerate. D-Glycerate + ATP <=> 2-Phospho-D-glycerate + ADP (R08572, EC 2.7.1.165). Catalysed by glycerate 2-kinase: BSZ04_04920.
* Acyl-[acyl-carrier protein] => Acyl phosphate. Acyl-[acyl-carrier protein] + Orthophosphate <=> Acyl phosphate + Acyl-carrier protein (R12240, EC 2.3.1.274). Catalysed by phosphate acyltransferase: BSZ04_13200.
